One subsystem of Gut microbiome atlas model msp_0827, a genome-scale metabolic model of unclassified Odoribacteraceae (metagenomic species pangenome msp_0827): 12 reactions.
The model file names no subsystems; reactions are grouped by the subsystem or pathway that their identifiers have in BiGG, VMH, KEGG or MetaCyc, so a group may be only a fragment of its pathway.

reaction | equation | compartment | EC | gene rule | PMID
(R)-Mevalonate:NAD+ oxidoreductase (CoA-acetylating) | 2 NAD + CoA + Mevalonic acid ⇌ 2 NADH + 2 H+ + HMG-CoA | cytosol | 1.1.1.88 | - | -
ATP:(R)-5-phosphomevalonate phosphotransferase | ATP + 5-phosphomevalonate ⇌ ADP + 5-diphosphomevalonate | cytosol | 2.7.4.2 | - | -
ATP:(R)-5-diphosphomevalonate carboxy-lyase (dehydrating) | ATP + 5-diphosphomevalonate → ADP + Phosphate + CO2 + Isopentenyldiphosphate | cytosol | 4.1.1.33 | - | -
Isopentenyl-diphosphate delta3-delta2-isomerase | Isopentenyldiphosphate ⇌ DMAPP | cytosol | 5.3.3.2 | - | -
Dimethylallyl-diphosphate:isopentenyl-diphosphate | Isopentenyldiphosphate + DMAPP → PPi + Geranyldiphosphate | cytosol | 2.5.1.1, 2.5.1.10, 2.5.1.29 | - | -
Geranyl-diphosphate:isopentenyl-diphosphate geranyltrans-transferase | Isopentenyldiphosphate + Geranyldiphosphate → PPi + Farnesyldiphosphate | cytosol | 2.5.1.1, 2.5.1.10, 2.5.1.29 | - | -
decaprenyl synthase | 7 Isopentenyldiphosphate + Farnesyldiphosphate → 7 PPi + all trans Decaprenyl diphosphate | cytosol | 2.5.1.91 | - | -
di-trans,poly-cis-Decaprenyl-diphosphate:isopentenyl-diphosphate | 7 Isopentenyldiphosphate + trans,trans,cis-Geranylgeranyl diphosphate → 7 PPi + Bactoprenyl diphosphate | cytosol | 2.5.1.31 | - | -
2-Phospho-4-(cytidine 5'-diphospho)-2-C-methyl-D-erythritol | CMP + 2-C-methyl-D-erythritol2-4-cyclodiphosphate → 2-phospho-4--cytidine5-diphospho-2-C-methyl-D-erythritol | cytosol | 4.6.1.12 | - | -
(E)-4-hydroxy-3-methylbut-2-en-1-yl-diphosphate:oxidized ferredoxinoxidoreductase (hydrating) | 2-C-methyl-D-erythritol2-4-cyclodiphosphate + 2 Reducedferredoxin ⇌ H2O + 1-Hydroxy-2-methyl-2-butenyl 4-diphosphate + 2 Oxidizedferredoxin | cytosol | 1.17.7.1 | - | -
isopentenyl-diphosphate:NAD(P)+ oxidoreductase | NADPH + H+ + 1-Hydroxy-2-methyl-2-butenyl 4-diphosphate → H2O + NADP + Isopentenyldiphosphate | cytosol | 1.17.1.2 | - | -
1-hydroxy-2-methyl-2-(E)-butenyl 4-diphosphate reductase (dmpp) | NADH + H+ + 1-Hydroxy-2-methyl-2-butenyl 4-diphosphate → H2O + NAD + DMAPP | cytosol | 1.17.1.2 | - | -

Subsystem: Terpenoid backbone biosynthesis